UMP biosynthesis via de novo pathway in Brevibacterium luteolum

Class: Pyrimidine metabolism. Proteins placed by automatic annotation (unreviewed entries).

Sub-pathway: (S)-dihydroorotate from bicarbonate
Step 1 of 3: carbamoyl-phosphate synthase (glutamine-hydrolyzing) (EC 6.3.5.5); glutaminase (EC 3.5.1.2). Genes: carA (CJ198_02080, A0A2N6PKW7)
  hydrogencarbonate + L-glutamine + 2 ATP + H2O = carbamoyl phosphate + L-glutamate + 2 ADP + phosphate + 2 H(+) [RHEA:18633]
  L-glutamine + H2O = L-glutamate + NH4(+) [RHEA:15889]
Step 1 of 3: carbamoyl-phosphate synthase (glutamine-hydrolyzing) (EC 6.3.5.5); carbamoyl-phosphate synthase (ammonia) (EC 6.3.4.16). Genes: carB (CJ198_02075, A0A2N6PKX1)
  hydrogencarbonate + L-glutamine + 2 ATP + H2O = carbamoyl phosphate + L-glutamate + 2 ADP + phosphate + 2 H(+) [RHEA:18633]
  hydrogencarbonate + NH4(+) + 2 ATP = carbamoyl phosphate + 2 ADP + phosphate + 2 H(+) [RHEA:18029]
Step 2 of 3: aspartate carbamoyltransferase (EC 2.1.3.2). Genes: pyrB (CJ198_02095, A0A2N6PKY6)
  carbamoyl phosphate + L-aspartate = N-carbamoyl-L-aspartate + phosphate + H(+) [RHEA:20013]
Step 3 of 3: dihydroorotase (EC 3.5.2.3). Genes: pyrC (CJ198_02090, A0A2N6PKX0)
  (S)-dihydroorotate + H2O = N-carbamoyl-L-aspartate + H(+) [RHEA:24296]

Sub-pathway: orotate from (S)-dihydroorotate (quinone route)
Step 1 of 1: dihydroorotate dehydrogenase (quinone) (EC 1.3.5.2). Genes: pyrD (CJ198_01185, A0A2N6PKF9)
  (S)-dihydroorotate + a quinone = orotate + a quinol [RHEA:30187]

Sub-pathway: UMP from orotate
Step 1 of 2: orotate phosphoribosyltransferase (EC 2.4.2.10). Genes: pyrE (CJ198_13785, A0A2N6PE25)
  orotidine 5'-phosphate + diphosphate = orotate + 5-phospho-alpha-D-ribose 1-diphosphate [RHEA:10380]
Step 2 of 2: orotidine-5'-phosphate decarboxylase (EC 4.1.1.23). Genes: pyrF (CJ198_02070, A0A2N6PKZ1)
  orotidine 5'-phosphate + H(+) = UMP + CO2 [RHEA:11596]
